Lactococcus lactis 67b

Carbohydrate-active enzymes of this genome, by CAZy family (locus or protein name [GenBank protein]).
Taxonomy ID: 1358
Lineage: cellular organisms; Bacteria; Bacillati; Bacillota; Bacilli; Lactobacillales; Streptococcaceae; Lactococcus
Glycoside Hydrolases (GH) in 36 proteins; GlycosylTransferases (GT) in 29 proteins; Carbohydrate Esterases (CE) in 5 proteins; Auxiliary Activitys (AA) in 1 proteins; Carbohydrate-Binding Modules (CBM) in 8 proteins

GH1
  QK909_08260 [XOW17932.1]
  QK909_08410 [XOW17961.1]
  QK909_10195 [XOW18292.1]
  QK909_01140 [XOW18954.1]
  QK909_05740 [XOW19782.1]
  QK909_11925 (LacG) [XOW18605.1]
  QK909_09490 [XOW18161.1]
GH2
  QK909_05150 [XOW19672.1]
GH3
  QK909_06245 [XOW19875.1]
GH8
  QK909_10750 [XOW18396.1]
GH13
  QK909_09455 [XOW18155.1]
  QK909_09450 [XOW18154.1]
  QK909_12510 [XOW18698.1]
  QK909_09440 [XOW19999.1]
  QK909_08425 [XOW19991.1]
GH18+CBM5
  QK909_04985 [XOW19641.1]
GH20
  QK909_08430 [XOW17964.1]
GH23
  QK909_00550 [XOW18839.1]
GH25
  QK909_06520 [XOW19925.1]
  QK909_09995 [XOW18254.1]
GH31
  QK909_00660 [XOW18859.1]
GH38
  QK909_08450 [XOW17968.1]
GH65
  QK909_05805 [XOW19794.1]
  QK909_09460 [XOW18156.1]
GH67
  QK909_10740 [XOW18394.1]
GH73
  QK909_03515 [XOW19386.1]
  QK909_03700 [XOW19423.1]
GH73+CBM50+CBM50+CBM50
  QK909_06315 [XOW19889.1]
  QK909_09735 [XOW18206.1]
GH85+CBM32
  QK909_08420 [XOW17963.1]
GH92
  QK909_08465 [XOW17970.1]
GH170
  QK909_06570 [XOW17625.1]
  QK909_10215 [XOW18296.1]
GT2
  QK909_12210 [XOW18655.1]
  QK909_12240 [XOW18660.1]
  QK909_11215 [XOW18481.1]
  QK909_07645 [XOW17820.1]
  QK909_06745 [XOW17660.1]
  QK909_10490 [XOW18350.1]
  QK909_10055 [XOW18265.1]
  QK909_10075 [XOW18269.1]
  QK909_08250 [XOW17930.1]
  QK909_10045 [XOW18263.1]
GT4
  QK909_02370 [XOW19172.1]
  QK909_08240 (Asp1) (fragment) [XOW17929.1]
  QK909_10080 [XOW18270.1]
  QK909_10025 [XOW18259.1]
  QK909_10035 (fragment) [XOW18261.1]
  QK909_02365 [XOW19171.1]
  QK909_12225 [XOW18658.1]
  QK909_07140 (fragment) [XOW17729.1]
  QK909_08235 (fragment) [XOW19989.1]
GT5
  QK909_11310 (GlgA) [XOW18499.1]
GT28
  QK909_06595 (MurG) [XOW17630.1]
GT35
  QK909_11315 [XOW18500.1]
GT51
  QK909_06325 [XOW19977.1]
  QK909_05585 [XOW19753.1]
  QK909_02505 [XOW19198.1]
GT113
  QK909_10020 [XOW18258.1]
GT119
  QK909_06705 [XOW17652.1]
  QK909_12605 [XOW18713.1]
  QK909_12105 [XOW18636.1]
CE4
  QK909_11220 [XOW18482.1]
  QK909_09675 [XOW18196.1]
  QK909_10745 [XOW18395.1]
CE9
  QK909_03650 (NagA) [XOW19413.1]
CE20
  QK909_10775 [XOW18400.1]
AA10
  QK909_04990 [XOW19642.1]
CBM34+GH13
  QK909_11320 [XOW18501.1]
  QK909_09435 [XOW18152.1]
CBM48+GH13
  QK909_07465 [XOW17786.1]
CBM50
  QK909_12725 [XOW18730.1]